A KEGG organism pathway
Organism: Brachyspira hampsonii (Prokaryotes > Bacteria > Spirochaetota > Brachyspira)
Projected from a reference pathway through KEGG orthologs, so not all of it need apply to this organism.

Reactions:
* Acetyl-CoA <=> Acetoacetyl-CoA. 2 Acetyl-CoA <=> CoA + Acetoacetyl-CoA (R00238, EC 2.3.1.9). Catalysed by acetyl-CoA C-acetyltransferase: BHAMNSH16_06945, BHAMNSH16_12645.
* Pyruvate => (S)-2-Acetolactate. (S)-2-Acetolactate + CO2 <=> 2 Pyruvate (R00226, EC 2.2.1.6). Catalysed by acetolactate synthase I/II/III large subunit: BHAMNSH16_03295; acetolactate synthase I/III small subunit: BHAMNSH16_03290.
* Pyruvate => Acetyl-CoA. 2 Reduced ferredoxin + Acetyl-CoA + CO2 + 2 H+ <=> 2 Oxidized ferredoxin + Pyruvate + CoA (R01196, EC 1.2.7.1, 1.2.7.11). Catalysed by pyruvate ferredoxin oxidoreductase alpha subunit: BHAMNSH16_08435; pyruvate ferredoxin oxidoreductase gamma subunit: BHAMNSH16_08440; 2-oxoglutarate/2-oxoacid ferredoxin oxidoreductase subunit alpha: BHAMNSH16_08375; 2-oxoglutarate/2-oxoacid ferredoxin oxidoreductase subunit beta: BHAMNSH16_08370.
* Butanoyl-CoA => Crotonoyl-CoA. Butanoyl-CoA + FAD <=> FADH2 + Crotonoyl-CoA (R01175, EC 1.3.8.1). Catalysed by butyryl-CoA dehydrogenase: BHAMNSH16_08120.
* Crotonoyl-CoA => Butanoyl-CoA. Butanoyl-CoA + NAD+ <=> Crotonoyl-CoA + NADH + H+ (R01171, EC 1.3.1.44). Catalysed by enoyl-[acyl-carrier protein] reductase / trans-2-enoyl-CoA reductase (NAD+): BHAMNSH16_08595.
* Crotonoyl-CoA <=> (S)-3-Hydroxybutanoyl-CoA. (S)-3-Hydroxybutanoyl-CoA <=> Crotonoyl-CoA + H2O (R03026, EC 4.2.1.150). Catalysed by short-chain-enoyl-CoA hydratase: BHAMNSH16_12650.
* (S)-3-Hydroxybutanoyl-CoA <=> Acetoacetyl-CoA. (S)-3-Hydroxybutanoyl-CoA + NADP+ <=> Acetoacetyl-CoA + NADPH + H+ (R01976, EC 1.1.1.157). Catalysed by 3-hydroxybutyryl-CoA dehydrogenase: BHAMNSH16_12655.
* Glutaconyl-1-CoA => Crotonoyl-CoA. Glutaconyl-1-CoA <=> Crotonoyl-CoA + CO2 (R03028, EC 1.3.8.6, 7.2.4.5). Catalysed by carboxybiotin decarboxylase: BHAMNSH16_08780, BHAMNSH16_14015; glutaconyl-CoA/methylmalonyl-CoA decarboxylase subunit gamma: BHAMNSH16_08775; glutaconyl-CoA/methylmalonyl-CoA decarboxylase subunit delta: BHAMNSH16_08770.

This pathway is Butanoate metabolism - Brachyspira hampsonii.
KEGG pathway bhp00650
Class: Metabolism > Carbohydrate metabolism
